2762557.3 (emmamglass/ProbioticsAndWomensHealth): Propanoate metabolism
Organism: Campylobacter massiliensis
6 reactions and 7 genes.
The model file names no subsystems; reactions are grouped by the subsystem or pathway that their identifiers have in BiGG, VMH, KEGG or MetaCyc, so a group may be only a fragment of its pathway.
The model names genes by KEGG entries, such as crx:CRECT_0941. These are probably homologs, not this organism's own genes.

- 1-Aminocyclopropane-1-carboxylate + H2O <-> 2-Oxobutyrate + NH3 in the cytosol. 1-Aminocyclopropane-1-Carboxylate Deaminase (EC 3.5.99.7, 4.1.99.4-), encoded by crx:CRECT_0941.
- CoA + 2-Oxobutyrate + 2 Oxidizedferredoxin <-> CO2 + H+ + Propionyl-CoA + 2 Reducedferredoxin in the cytosol. 2-oxobutanoate:ferredoxin 2-oxidoreductase (CoA-propanoylating) (EC 1.2.7.1, 1.2.7.2), encoded by nam:NAMH_0241 or sted:SPTER_09430.
- Propionyl-CoA + Phosphate <-> Propionyl phosphate + CoA in the cytosol. PTAALT-RXN (EC 2.3.1.-, 2.3.1.222, 2.3.1.8), encoded by crx:CRECT_1157.
- Propionate + ATP <-> ADP + Propionyl phosphate in the cytosol. ATP:propanoate phosphotransferase (EC 2.7.2.1, 2.7.2.15), encoded by crx:CRECT_1158.
- cis-2-Methylaconitate + H2O <-> Methylisocitrate in the cytosol. 2-Methylisocitrate Dehydratase (EC 4.2.1.99), encoded by crx:CRECT_1257.
- NADPH + H+ + 2-Oxopropanal <-> Acetol + NADP in the cytosol. R02528 (EC 1.1.1.-), encoded by crx:CRECT_2399.